# Sopen10g004890 targets

Organism: Solanum pennellii
Source: PlantRegMap
Method: promoter scan with the factor's binding motif, no further support

Genes with the motif in their promoter (1747):
Sopen00g001030, Sopen00g001040, Sopen00g001090, Sopen00g001160, Sopen00g001680, Sopen00g001690, Sopen00g001730, Sopen00g001810, Sopen00g001820, Sopen00g001860, Sopen00g001870, Sopen00g002080, Sopen00g002220, Sopen00g002230, Sopen00g002330, Sopen00g002680, Sopen00g003550, Sopen00g004120, Sopen00g004270, Sopen00g004540, Sopen00g004580, Sopen00g004620, Sopen00g004630, Sopen00g005520, Sopen00g005540,
Sopen00g005590, Sopen00g005650, Sopen00g005660, Sopen00g005750, Sopen00g005790, Sopen00g007010, Sopen00g007560, Sopen00g007570, Sopen00g008170, Sopen00g008950, Sopen00g009430, Sopen00g009670, Sopen00g009810, Sopen00g010890, Sopen00g012100, Sopen00g012210, Sopen00g012230, Sopen00g013510, Sopen00g013600, Sopen00g014120, Sopen00g014220, Sopen00g014260, Sopen01g001270, Sopen01g001490, Sopen01g001820,
Sopen01g001900, Sopen01g002010, Sopen01g002070, Sopen01g002170, Sopen01g002260, Sopen01g002280, Sopen01g002700, Sopen01g003080, Sopen01g003160, Sopen01g003270, Sopen01g003300, Sopen01g003380, Sopen01g003780, Sopen01g003880, Sopen01g004060, Sopen01g004150, Sopen01g004220, Sopen01g004320, Sopen01g004590, Sopen01g004600, Sopen01g004640, Sopen01g005140, Sopen01g005160, Sopen01g005410, Sopen01g006220,
Sopen01g006230, Sopen01g006260, Sopen01g007050, Sopen01g007210, Sopen01g007250, Sopen01g007470, Sopen01g007490, Sopen01g007880, Sopen01g008290, Sopen01g008570, Sopen01g008780, Sopen01g009400, Sopen01g009460, Sopen01g009900, Sopen01g010100, Sopen01g010180, Sopen01g010210, Sopen01g010250, Sopen01g010830, Sopen01g010920, Sopen01g010970, Sopen01g011830, Sopen01g011840, Sopen01g012380, Sopen01g012450,
Sopen01g012540, Sopen01g013220, Sopen01g014700, Sopen01g014990, Sopen01g015180, Sopen01g015810, Sopen01g015940, Sopen01g016300, Sopen01g016310, Sopen01g016600, Sopen01g017500, Sopen01g017900, Sopen01g018810, Sopen01g018890, Sopen01g019130, Sopen01g019410, Sopen01g020710, Sopen01g020720, Sopen01g020730, Sopen01g020790, Sopen01g020830, Sopen01g021150, Sopen01g022020, Sopen01g022180, Sopen01g022370,
Sopen01g022470, Sopen01g022660, Sopen01g022780, Sopen01g022850, Sopen01g022980, Sopen01g023700, Sopen01g025940, Sopen01g026340, Sopen01g026350, Sopen01g026430, Sopen01g028530, Sopen01g028540, Sopen01g028600, Sopen01g029040, Sopen01g029160, Sopen01g029260, Sopen01g029270, Sopen01g029940, Sopen01g029980, Sopen01g030170, Sopen01g030180, Sopen01g030300, Sopen01g030330, Sopen01g030570, Sopen01g030600,
Sopen01g030640, Sopen01g030760, Sopen01g030830, Sopen01g030880, Sopen01g031420, Sopen01g031460, Sopen01g032140, Sopen01g032610, Sopen01g032620, Sopen01g032690, Sopen01g032880, Sopen01g033370, Sopen01g033490, Sopen01g033690, Sopen01g034390, Sopen01g034420, Sopen01g034590, Sopen01g034700, Sopen01g034740, Sopen01g035070, Sopen01g035140, Sopen01g035150, Sopen01g035480, Sopen01g035570, Sopen01g035930,
Sopen01g036020, Sopen01g036030, Sopen01g036060, Sopen01g036730, Sopen01g036990, Sopen01g037280, Sopen01g037320, Sopen01g037680, Sopen01g037780, Sopen01g038990, Sopen01g039110, Sopen01g039320, Sopen01g039450, Sopen01g039550, Sopen01g039690, Sopen01g039970, Sopen01g040060, Sopen01g040150, Sopen01g040310, Sopen01g040320, Sopen01g040370, Sopen01g040490, Sopen01g040530, Sopen01g040540, Sopen01g040680,
Sopen01g041030, Sopen01g041490, Sopen01g041520, Sopen01g041980, Sopen01g042020, Sopen01g042040, Sopen01g042370, Sopen01g042690, Sopen01g043200, Sopen01g044110, Sopen01g044470, Sopen01g044750, Sopen01g044770, Sopen01g044910, Sopen01g045490, Sopen01g045850, Sopen01g046480, Sopen01g046720, Sopen01g046890, Sopen01g046930, Sopen01g046990, Sopen01g047030, Sopen01g047310, Sopen01g047410, Sopen01g047790,
Sopen01g048350, Sopen01g048440, Sopen01g048630, Sopen01g048650, Sopen01g049430, Sopen01g049650, Sopen01g049800, Sopen01g049920, Sopen01g050040, Sopen01g050140, Sopen01g050320, Sopen01g050670, Sopen01g050910, Sopen01g050920, Sopen01g051260, Sopen01g051270, Sopen01g051430, Sopen01g051700, Sopen01g052220, Sopen01g052650, Sopen01g053080, Sopen01g053240, Sopen01g053630, Sopen01g053820, Sopen01g053880,
Sopen01g053920, Sopen01g054400, Sopen02g001100, Sopen02g001110, Sopen02g001130, Sopen02g001760, Sopen02g001900, Sopen02g001970, Sopen02g002230, Sopen02g002920, Sopen02g003620, Sopen02g003630, Sopen02g003860, Sopen02g003970, Sopen02g004260, Sopen02g004440, Sopen02g005390, Sopen02g005490, Sopen02g005760, Sopen02g005770, Sopen02g005970, Sopen02g006110, Sopen02g006210, Sopen02g007530, Sopen02g007680,
Sopen02g008280, Sopen02g009010, Sopen02g009050, Sopen02g009240, Sopen02g009370, Sopen02g009410, Sopen02g009480, Sopen02g009590, Sopen02g009600, Sopen02g009770, Sopen02g010140, Sopen02g010190, Sopen02g010740, Sopen02g010910, Sopen02g010930, Sopen02g011790, Sopen02g012050, Sopen02g012060, Sopen02g012110, Sopen02g012380, Sopen02g013290, Sopen02g013400, Sopen02g013610, Sopen02g013690, Sopen02g013740,
Sopen02g013750, Sopen02g013930, Sopen02g014050, Sopen02g014310, Sopen02g014390, Sopen02g014560, Sopen02g014750, Sopen02g014800, Sopen02g014810, Sopen02g015780, Sopen02g016030, Sopen02g016080, Sopen02g016170, Sopen02g016500, Sopen02g016550, Sopen02g017230, Sopen02g017260, Sopen02g017280, Sopen02g017390, Sopen02g017510, Sopen02g017730, Sopen02g017740, Sopen02g017860, Sopen02g017920, Sopen02g018250,
Sopen02g018260, Sopen02g018550, Sopen02g018650, Sopen02g018880, Sopen02g018950, Sopen02g019120, Sopen02g019300, Sopen02g019450, Sopen02g019790, Sopen02g020180, Sopen02g020190, Sopen02g021340, Sopen02g022650, Sopen02g022740, Sopen02g022800, Sopen02g023160, Sopen02g023580, Sopen02g023590, Sopen02g024180, Sopen02g025170, Sopen02g025390, Sopen02g025490, Sopen02g026750, Sopen02g026770, Sopen02g026790,
Sopen02g026840, Sopen02g026960, Sopen02g026970, Sopen02g026990, Sopen02g027060, Sopen02g027200, Sopen02g027530, Sopen02g027550, Sopen02g028490, Sopen02g028560, Sopen02g028590, Sopen02g028630, Sopen02g028760, Sopen02g029250, Sopen02g029910, Sopen02g030000, Sopen02g030210, Sopen02g030250, Sopen02g030510, Sopen02g030540, Sopen02g030870, Sopen02g030930, Sopen02g030940, Sopen02g031080, Sopen02g031460,
Sopen02g031790, Sopen02g032350, Sopen02g032360, Sopen02g032970, Sopen02g033150, Sopen02g033260, Sopen02g033470, Sopen02g033720, Sopen02g033770, Sopen02g034350, Sopen02g034690, Sopen02g034870, Sopen02g035130, Sopen02g035370, Sopen02g035420, Sopen02g035830, Sopen02g035840, Sopen02g036010, Sopen02g036030, Sopen02g036170, Sopen02g036460, Sopen02g036470, Sopen02g036600, Sopen02g036820, Sopen02g036890,
Sopen02g037050, Sopen02g037060, Sopen02g037470, Sopen02g037630, Sopen02g038330, Sopen02g038470, Sopen02g038810, Sopen02g038820, Sopen03g001300, Sopen03g001740, Sopen03g001780, Sopen03g001930, Sopen03g002320, Sopen03g002470, Sopen03g002840, Sopen03g003060, Sopen03g003230, Sopen03g003240, Sopen03g003260, Sopen03g003270, Sopen03g003500, Sopen03g003550, Sopen03g003660, Sopen03g004400, Sopen03g004560,
Sopen03g005590, Sopen03g005690, Sopen03g006200, Sopen03g006270, Sopen03g006610, Sopen03g006700, Sopen03g006940, Sopen03g007060, Sopen03g007220, Sopen03g007450, Sopen03g007520, Sopen03g007690, Sopen03g008240, Sopen03g008260, Sopen03g008320, Sopen03g008520, Sopen03g008980, Sopen03g009220, Sopen03g009860, Sopen03g010390, Sopen03g010400, Sopen03g010640, Sopen03g010850, Sopen03g010900, Sopen03g011370,
Sopen03g011480, Sopen03g011510, Sopen03g011780, Sopen03g011900, Sopen03g013010, Sopen03g013170, Sopen03g013210, Sopen03g013760, Sopen03g014060, Sopen03g014130, Sopen03g014140, Sopen03g014330, Sopen03g014370, Sopen03g014620, Sopen03g015180, Sopen03g015210, Sopen03g015220, Sopen03g015330, Sopen03g015390, Sopen03g015680, Sopen03g015780, Sopen03g015840, Sopen03g015860, Sopen03g016130, Sopen03g016340,
Sopen03g016350, Sopen03g016680, Sopen03g017600, Sopen03g017750, Sopen03g017800, Sopen03g018370, Sopen03g018460, Sopen03g018600, Sopen03g018820, Sopen03g019610, Sopen03g020090, Sopen03g020320, Sopen03g021040, Sopen03g021990, Sopen03g022320, Sopen03g022610, Sopen03g023420, Sopen03g023550, Sopen03g023570, Sopen03g024490, Sopen03g024820, Sopen03g024840, Sopen03g024890, Sopen03g025010, Sopen03g025210,
Sopen03g025420, Sopen03g025540, Sopen03g025720, Sopen03g026580, Sopen03g026640, Sopen03g026870, Sopen03g026990, Sopen03g027080, Sopen03g027120, Sopen03g027220, Sopen03g027260, Sopen03g027390, Sopen03g027400, Sopen03g027430, Sopen03g027510, Sopen03g027590, Sopen03g027610, Sopen03g027930, Sopen03g028110, Sopen03g029040, Sopen03g029090, Sopen03g029510, Sopen03g029820, Sopen03g030050, Sopen03g030100,
Sopen03g030300, Sopen03g030430, Sopen03g030480, Sopen03g031400, Sopen03g031490, Sopen03g031770, Sopen03g032080, Sopen03g032290, Sopen03g032670, Sopen03g032680, Sopen03g032790, Sopen03g033400, Sopen03g034210, Sopen03g034420, Sopen03g034490, Sopen03g034570, Sopen03g034580, Sopen03g034600, Sopen03g034890, Sopen03g034900, Sopen03g034980, Sopen03g035380, Sopen03g035650, Sopen03g036010, Sopen03g036270,
Sopen03g036280, Sopen03g036590, Sopen03g036640, Sopen03g036830, Sopen03g036890, Sopen03g036910, Sopen03g037220, Sopen03g037280, Sopen03g037290, Sopen03g037370, Sopen03g037720, Sopen03g038400, Sopen03g038640, Sopen03g038670, Sopen03g038820, Sopen03g038830, Sopen03g038870, Sopen03g038940, Sopen03g039010, Sopen03g039350, Sopen03g039800, Sopen03g039840, Sopen03g039910, Sopen03g040140, Sopen03g040310,
Sopen03g040360, Sopen03g040510, Sopen03g040780, Sopen03g040830, Sopen03g041250, Sopen03g041280, Sopen03g041780, Sopen04g001270, Sopen04g001410, Sopen04g001690, Sopen04g001780, Sopen04g001850, Sopen04g002570, Sopen04g003190, Sopen04g003280, Sopen04g003470, Sopen04g003600, Sopen04g003740, Sopen04g003760, Sopen04g003770, Sopen04g003800, Sopen04g003850, Sopen04g003890, Sopen04g003970, Sopen04g004040,
Sopen04g004160, Sopen04g004300, Sopen04g004490, Sopen04g004660, Sopen04g005020, Sopen04g005210, Sopen04g005280, Sopen04g005430, Sopen04g005850, Sopen04g005960, Sopen04g006230, Sopen04g006240, Sopen04g007510, Sopen04g007580, Sopen04g007940, Sopen04g008200, Sopen04g008330, Sopen04g008360, Sopen04g008540, Sopen04g008580, Sopen04g008590, Sopen04g008600, Sopen04g008800, Sopen04g009010, Sopen04g009020,
Sopen04g009130, Sopen04g009250, Sopen04g009360, Sopen04g009380, Sopen04g009500, Sopen04g010010, Sopen04g010020, Sopen04g010030, Sopen04g010460, Sopen04g010600, Sopen04g010800, Sopen04g011320, Sopen04g011990, Sopen04g012730, Sopen04g012740, Sopen04g012800, Sopen04g013150, Sopen04g014120, Sopen04g014520, Sopen04g014540, Sopen04g014900, Sopen04g015200, Sopen04g015230, Sopen04g015510, Sopen04g015790,
Sopen04g016220, Sopen04g016250, Sopen04g016340, Sopen04g016510, Sopen04g016730, Sopen04g017510, Sopen04g017940, Sopen04g018120, Sopen04g019480, Sopen04g019520, Sopen04g019850, Sopen04g020400, Sopen04g020440, Sopen04g020490, Sopen04g020640, Sopen04g021100, Sopen04g021110, Sopen04g021130, Sopen04g021190, Sopen04g021300, Sopen04g021330, Sopen04g021710, Sopen04g021900, Sopen04g022010, Sopen04g022140,
Sopen04g022280, Sopen04g022290, Sopen04g022310, Sopen04g022390, Sopen04g022580, Sopen04g023370, Sopen04g023630, Sopen04g023960, Sopen04g024410, Sopen04g024990, Sopen04g025060, Sopen04g025170, Sopen04g025430, Sopen04g026130, Sopen04g026210, Sopen04g026820, Sopen04g027130, Sopen04g027310, Sopen04g027420, Sopen04g027670, Sopen04g027960, Sopen04g028090, Sopen04g028470, Sopen04g028710, Sopen04g028720,
Sopen04g029320, Sopen04g029330, Sopen04g029680, Sopen04g029780, Sopen04g030020, Sopen04g030150, Sopen04g030260, Sopen04g030270, Sopen04g030280, Sopen04g030420, Sopen04g030880, Sopen04g031730, Sopen04g031850, Sopen04g032380, Sopen04g032630, Sopen04g032910, Sopen04g033020, Sopen04g034960, Sopen04g035050, Sopen04g035060, Sopen04g035440, Sopen04g035520, Sopen04g035630, Sopen04g035650, Sopen04g035980,
Sopen04g036060, Sopen04g036080, Sopen04g036160, Sopen04g036430, Sopen04g036590, Sopen05g001280, Sopen05g001600, Sopen05g001700, Sopen05g001730, Sopen05g001800, Sopen05g001870, Sopen05g002500, Sopen05g002860, Sopen05g003110, Sopen05g003210, Sopen05g003450, Sopen05g004030, Sopen05g004280, Sopen05g004300, Sopen05g004320, Sopen05g004380, Sopen05g004590, Sopen05g005370, Sopen05g005530, Sopen05g005640,
Sopen05g005660, Sopen05g005690, Sopen05g005700, Sopen05g005710, Sopen05g005990, Sopen05g006420, Sopen05g006590, Sopen05g006820, Sopen05g006920, Sopen05g007120, Sopen05g007290, Sopen05g007430, Sopen05g007790, Sopen05g008060, Sopen05g008200, Sopen05g008330, Sopen05g009030, Sopen05g009560, Sopen05g009850, Sopen05g009930, Sopen05g010100, Sopen05g010120, Sopen05g010310, Sopen05g010480, Sopen05g010490,
Sopen05g010730, Sopen05g010890, Sopen05g011160, Sopen05g011240, Sopen05g011470, Sopen05g012300, Sopen05g012580, Sopen05g013000, Sopen05g013690, Sopen05g014640, Sopen05g015390, Sopen05g015570, Sopen05g015590, Sopen05g015780, Sopen05g016170, Sopen05g016500, Sopen05g017440, Sopen05g017710, Sopen05g017740, Sopen05g017930, Sopen05g018140, Sopen05g018290, Sopen05g018530, Sopen05g018880, Sopen05g019030,
Sopen05g020130, Sopen05g020710, Sopen05g020970, Sopen05g021020, Sopen05g021450, Sopen05g021590, Sopen05g021620, Sopen05g021670, Sopen05g021680, Sopen05g021970, Sopen05g022030, Sopen05g022550, Sopen05g022560, Sopen05g022900, Sopen05g022970, Sopen05g023020, Sopen05g023060, Sopen05g023170, Sopen05g023270, Sopen05g023630, Sopen05g025100, Sopen05g025200, Sopen05g025680, Sopen05g026240, Sopen05g027150,
Sopen05g027180, Sopen05g027510, Sopen05g028020, Sopen05g028720, Sopen05g028880, Sopen05g028890, Sopen05g029200, Sopen05g029470, Sopen05g029730, Sopen05g029830, Sopen05g030970, Sopen05g031350, Sopen05g031540, Sopen05g031810, Sopen05g031990, Sopen05g032610, Sopen05g032780, Sopen05g033000, Sopen05g033060, Sopen05g033200, Sopen05g033240, Sopen05g033280, Sopen05g033310, Sopen05g033570, Sopen05g033680,
Sopen05g034280, Sopen05g034290, Sopen05g034510, Sopen05g034610, Sopen06g001210, Sopen06g001340, Sopen06g001560, Sopen06g001650, Sopen06g001660, Sopen06g002430, Sopen06g002570, Sopen06g002590, Sopen06g002950, Sopen06g003070, Sopen06g003340, Sopen06g003460, Sopen06g003470, Sopen06g004090, Sopen06g004140, Sopen06g004180, Sopen06g004480, Sopen06g004890, Sopen06g005260, Sopen06g005380, Sopen06g005470,
Sopen06g006360, Sopen06g006860, Sopen06g007150, Sopen06g007170, Sopen06g007520, Sopen06g007590, Sopen06g008290, Sopen06g008300, Sopen06g008660, Sopen06g008700, Sopen06g009420, Sopen06g009560, Sopen06g010220, Sopen06g010320, Sopen06g010410, Sopen06g010880, Sopen06g011030, Sopen06g011710, Sopen06g011970, Sopen06g012190, Sopen06g012380, Sopen06g012770, Sopen06g012790, Sopen06g012930, Sopen06g012950,
Sopen06g012960, Sopen06g013130, Sopen06g013210, Sopen06g013430, Sopen06g013600, Sopen06g013970, Sopen06g014100, Sopen06g014670, Sopen06g014810, Sopen06g015040, Sopen06g015050, Sopen06g015210, Sopen06g015220, Sopen06g015230, Sopen06g015280, Sopen06g016970, Sopen06g017040, Sopen06g017050, Sopen06g017400, Sopen06g017700, Sopen06g017880, Sopen06g017890, Sopen06g018100, Sopen06g018170, Sopen06g018180,
Sopen06g018190, Sopen06g018330, Sopen06g018460, Sopen06g018800, Sopen06g019300, Sopen06g019490, Sopen06g019570, Sopen06g019650, Sopen06g020020, Sopen06g020350, Sopen06g020380, Sopen06g020450, Sopen06g020610, Sopen06g020880, Sopen06g020940, Sopen06g021720, Sopen06g022140, Sopen06g022280, Sopen06g022840, Sopen06g022930, Sopen06g023030, Sopen06g023150, Sopen06g024550, Sopen06g025250, Sopen06g025290,
Sopen06g025590, Sopen06g025660, Sopen06g026430, Sopen06g026600, Sopen06g026630, Sopen06g026640, Sopen06g027050, Sopen06g027130, Sopen06g027310, Sopen06g027660, Sopen06g028020, Sopen06g028230, Sopen06g028590, Sopen06g028630, Sopen06g028960, Sopen06g029210, Sopen06g029660, Sopen06g030260, Sopen06g030390, Sopen06g030840, Sopen06g030870, Sopen06g030920, Sopen06g031150, Sopen06g031420, Sopen06g031450,
Sopen06g031700, Sopen06g032460, Sopen06g032590, Sopen06g032600, Sopen06g032610, Sopen06g032620, Sopen06g033010, Sopen06g033260, Sopen06g033390, Sopen06g033450, Sopen06g033580, Sopen06g033600, Sopen06g033760, Sopen06g033780, Sopen06g033870, Sopen06g033910, Sopen06g033920, Sopen06g034190, Sopen06g034230, Sopen06g034250, Sopen06g034510, Sopen06g035130, Sopen06g035870, Sopen06g035890, Sopen07g001180,
Sopen07g002210, Sopen07g002340, Sopen07g002890, Sopen07g003150, Sopen07g003180, Sopen07g003740, Sopen07g003860, Sopen07g004070, Sopen07g004160, Sopen07g004260, Sopen07g004430, Sopen07g005740, Sopen07g006100, Sopen07g006300, Sopen07g006410, Sopen07g006590, Sopen07g006670, Sopen07g006910, Sopen07g006920, Sopen07g006960, Sopen07g007460, Sopen07g007610, Sopen07g007700, Sopen07g007780, Sopen07g007940,
Sopen07g008030, Sopen07g008220, Sopen07g008230, Sopen07g008450, Sopen07g009190, Sopen07g009430, Sopen07g009440, Sopen07g009610, Sopen07g010330, Sopen07g010480, Sopen07g010690, Sopen07g011010, Sopen07g011380, Sopen07g011490, Sopen07g011690, Sopen07g011860, Sopen07g012020, Sopen07g012170, Sopen07g012190, Sopen07g012950, Sopen07g013040, Sopen07g013310, Sopen07g014280, Sopen07g014490, Sopen07g014760,
Sopen07g015300, Sopen07g015670, Sopen07g015770, Sopen07g016330, Sopen07g016450, Sopen07g016990, Sopen07g017080, Sopen07g017440, Sopen07g017990, Sopen07g018530, Sopen07g018730, Sopen07g018820, Sopen07g018910, Sopen07g019420, Sopen07g019780, Sopen07g019840, Sopen07g020570, Sopen07g020870, Sopen07g021220, Sopen07g021230, Sopen07g021250, Sopen07g021610, Sopen07g021980, Sopen07g022140, Sopen07g022360,
Sopen07g022400, Sopen07g022550, Sopen07g022730, Sopen07g023190, Sopen07g023550, Sopen07g023610, Sopen07g023630, Sopen07g023670, Sopen07g023700, Sopen07g024100, Sopen07g024170, Sopen07g024570, Sopen07g024590, Sopen07g025090, Sopen07g025190, Sopen07g025330, Sopen07g026180, Sopen07g026500, Sopen07g027530, Sopen07g027660, Sopen07g028970, Sopen07g029200, Sopen07g030880, Sopen07g031100, Sopen07g031330,
Sopen07g031720, Sopen07g032000, Sopen07g032020, Sopen07g032030, Sopen07g032100, Sopen07g032380, Sopen07g032410, Sopen07g032610, Sopen07g032720, Sopen07g032900, Sopen07g033040, Sopen07g033130, Sopen07g033340, Sopen07g033490, Sopen07g033690, Sopen07g033800, Sopen07g033880, Sopen07g034150, Sopen07g034220, Sopen07g034390, Sopen07g034730, Sopen07g034740, Sopen08g001210, Sopen08g001230, Sopen08g001250,
Sopen08g001390, Sopen08g001500, Sopen08g001760, Sopen08g001900, Sopen08g002200, Sopen08g002620, Sopen08g002640, Sopen08g003040, Sopen08g003050, Sopen08g003580, Sopen08g003700, Sopen08g003790, Sopen08g003810, Sopen08g003920, Sopen08g004850, Sopen08g005020, Sopen08g005110, Sopen08g005120, Sopen08g005840, Sopen08g005860, Sopen08g005920, Sopen08g006310, Sopen08g006820, Sopen08g006920, Sopen08g008150,
Sopen08g008230, Sopen08g008290, Sopen08g008480, Sopen08g008680, Sopen08g008990, Sopen08g009670, Sopen08g010970, Sopen08g011490, Sopen08g011600, Sopen08g012040, Sopen08g012110, Sopen08g012120, Sopen08g012720, Sopen08g012920, Sopen08g012930, Sopen08g013320, Sopen08g013350, Sopen08g013490, Sopen08g013550, Sopen08g013830, Sopen08g014000, Sopen08g014090, Sopen08g014450, Sopen08g014540, Sopen08g015820,
Sopen08g016190, Sopen08g016560, Sopen08g016690, Sopen08g017040, Sopen08g017200, Sopen08g017360, Sopen08g017760, Sopen08g018460, Sopen08g018970, Sopen08g019040, Sopen08g019660, Sopen08g020070, Sopen08g020080, Sopen08g020440, Sopen08g021000, Sopen08g021130, Sopen08g021200, Sopen08g021360, Sopen08g021370, Sopen08g021720, Sopen08g022110, Sopen08g022480, Sopen08g022890, Sopen08g022940, Sopen08g023160,
Sopen08g024570, Sopen08g025060, Sopen08g025240, Sopen08g025480, Sopen08g025890, Sopen08g025940, Sopen08g026040, Sopen08g026270, Sopen08g026650, Sopen08g027450, Sopen08g027610, Sopen08g027700, Sopen08g028120, Sopen08g028350, Sopen08g028780, Sopen08g029050, Sopen08g029150, Sopen08g029360, Sopen08g029520, Sopen08g029600, Sopen08g029650, Sopen08g030040, Sopen08g030380, Sopen08g030490, Sopen08g030610,
Sopen08g030760, Sopen08g030780, Sopen08g030880, Sopen08g030890, Sopen08g031300, Sopen08g031310, Sopen09g001590, Sopen09g001600, Sopen09g001650, Sopen09g001760, Sopen09g001930, Sopen09g001950, Sopen09g002930, Sopen09g003050, Sopen09g003300, Sopen09g003610, Sopen09g003740, Sopen09g004180, Sopen09g004440, Sopen09g004580, Sopen09g004740, Sopen09g004770, Sopen09g005070, Sopen09g005130, Sopen09g005190,
Sopen09g005360, Sopen09g005400, Sopen09g005550, Sopen09g005740, Sopen09g007080, Sopen09g007100, Sopen09g007520, Sopen09g007530, Sopen09g007540, Sopen09g008440, Sopen09g008460, Sopen09g008810, Sopen09g008820, Sopen09g009080, Sopen09g009400, Sopen09g009430, Sopen09g010500, Sopen09g010590, Sopen09g010690, Sopen09g011040, Sopen09g011410, Sopen09g011440, Sopen09g011450, Sopen09g012040, Sopen09g012180,
Sopen09g012660, Sopen09g012950, Sopen09g012980, Sopen09g013430, Sopen09g014090, Sopen09g014290, Sopen09g014730, Sopen09g014940, Sopen09g014970, Sopen09g015050, Sopen09g015520, Sopen09g015580, Sopen09g016510, Sopen09g016820, Sopen09g017060, Sopen09g017300, Sopen09g018200, Sopen09g018570, Sopen09g018740, Sopen09g019010, Sopen09g019160, Sopen09g019360, Sopen09g019540, Sopen09g019650, Sopen09g019870,
Sopen09g020270, Sopen09g020370, Sopen09g020620, Sopen09g020860, Sopen09g021370, Sopen09g021680, Sopen09g021690, Sopen09g021700, Sopen09g022570, Sopen09g022620, Sopen09g022830, Sopen09g022950, Sopen09g023150, Sopen09g023230, Sopen09g023340, Sopen09g023780, Sopen09g024110, Sopen09g024250, Sopen09g024330, Sopen09g024480, Sopen09g024490, Sopen09g024650, Sopen09g024670, Sopen09g024880, Sopen09g025630,
Sopen09g025830, Sopen09g025870, Sopen09g026160, Sopen09g026230, Sopen09g026250, Sopen09g026570, Sopen09g026860, Sopen09g027050, Sopen09g027410, Sopen09g027890, Sopen09g028340, Sopen09g028920, Sopen09g029750, Sopen09g029850, Sopen09g030020, Sopen09g030280, Sopen09g030440, Sopen09g030870, Sopen09g030950, Sopen09g031020, Sopen09g031970, Sopen09g031980, Sopen09g032240, Sopen09g032290, Sopen09g032360,
Sopen09g032490, Sopen09g032640, Sopen09g032810, Sopen09g033290, Sopen09g033700, Sopen09g033780, Sopen09g033880, Sopen09g034010, Sopen09g034130, Sopen09g034340, Sopen09g034350, Sopen09g034580, Sopen09g034730, Sopen09g034920, Sopen09g034970, Sopen09g035260, Sopen09g035900, Sopen09g036000, Sopen09g036190, Sopen09g036260, Sopen09g036270, Sopen10g001220, Sopen10g001470, Sopen10g001480, Sopen10g001500,
Sopen10g001870, Sopen10g001890, Sopen10g002090, Sopen10g002200, Sopen10g002240, Sopen10g002330, Sopen10g003000, Sopen10g003430, Sopen10g004140, Sopen10g004510, Sopen10g004610, Sopen10g004640, Sopen10g004770, Sopen10g004790, Sopen10g004910, Sopen10g005310, Sopen10g005480, Sopen10g005680, Sopen10g005690, Sopen10g006130, Sopen10g006440, Sopen10g006700, Sopen10g007180, Sopen10g007370, Sopen10g007400,
Sopen10g007430, Sopen10g007570, Sopen10g007940, Sopen10g007980, Sopen10g008360, Sopen10g008800, Sopen10g008820, Sopen10g009370, Sopen10g009380, Sopen10g009820, Sopen10g010350, Sopen10g010500, Sopen10g010580, Sopen10g010660, Sopen10g010880, Sopen10g012070, Sopen10g012280, Sopen10g012290, Sopen10g012410, Sopen10g013110, Sopen10g013250, Sopen10g014250, Sopen10g014420, Sopen10g014680, Sopen10g014790,
Sopen10g015090, Sopen10g015510, Sopen10g015520, Sopen10g015840, Sopen10g016420, Sopen10g016930, Sopen10g016950, Sopen10g017370, Sopen10g017670, Sopen10g017830, Sopen10g017900, Sopen10g017990, Sopen10g018550, Sopen10g018880, Sopen10g019320, Sopen10g019660, Sopen10g019820, Sopen10g020060, Sopen10g020170, Sopen10g020420, Sopen10g020500, Sopen10g020580, Sopen10g020960, Sopen10g021170, Sopen10g021380,
Sopen10g021420, Sopen10g022310, Sopen10g022420, Sopen10g022680, Sopen10g023250, Sopen10g023550, Sopen10g023630, Sopen10g023780, Sopen10g024030, Sopen10g024210, Sopen10g024340, Sopen10g024610, Sopen10g024670, Sopen10g025120, Sopen10g025140, Sopen10g025310, Sopen10g025340, Sopen10g025350, Sopen10g025540, Sopen10g026000, Sopen10g026170, Sopen10g026440, Sopen10g026500, Sopen10g026650, Sopen10g026850,
Sopen10g027480, Sopen10g027490, Sopen10g027730, Sopen10g027840, Sopen10g028270, Sopen10g029130, Sopen10g029270, Sopen10g029620, Sopen10g029840, Sopen10g029940, Sopen10g029960, Sopen10g030140, Sopen10g030150, Sopen10g030590, Sopen10g030980, Sopen10g031250, Sopen10g031490, Sopen10g031730, Sopen10g031750, Sopen10g032640, Sopen10g032660, Sopen10g032710, Sopen10g033220, Sopen10g033440, Sopen10g033660,
Sopen10g033800, Sopen10g033940, Sopen10g033980, Sopen10g034080, Sopen10g034480, Sopen10g034860, Sopen10g035070, Sopen10g035350, Sopen10g035380, Sopen10g036160, Sopen11g001050, Sopen11g001110, Sopen11g001860, Sopen11g002240, Sopen11g002290, Sopen11g002560, Sopen11g002620, Sopen11g003260, Sopen11g003440, Sopen11g003850, Sopen11g004560, Sopen11g004720, Sopen11g004850, Sopen11g004960, Sopen11g004970,
Sopen11g005090, Sopen11g005140, Sopen11g005580, Sopen11g005600, Sopen11g005610, Sopen11g005770, Sopen11g006270, Sopen11g006290, Sopen11g006620, Sopen11g006890, Sopen11g006990, Sopen11g007460, Sopen11g007550, Sopen11g007770, Sopen11g007910, Sopen11g008140, Sopen11g008910, Sopen11g009100, Sopen11g009190, Sopen11g009450, Sopen11g009670, Sopen11g009800, Sopen11g009810, Sopen11g010210, Sopen11g010320,
Sopen11g010750, Sopen11g011880, Sopen11g012660, Sopen11g013460, Sopen11g013820, Sopen11g014220, Sopen11g014430, Sopen11g015270, Sopen11g015280, Sopen11g015400, Sopen11g015660, Sopen11g015760, Sopen11g015910, Sopen11g016430, Sopen11g016760, Sopen11g016770, Sopen11g017160, Sopen11g017230, Sopen11g018370, Sopen11g018480, Sopen11g018660, Sopen11g018990, Sopen11g019070, Sopen11g019140, Sopen11g020540,
Sopen11g020750, Sopen11g020760, Sopen11g020920, Sopen11g021200, Sopen11g021350, Sopen11g022000, Sopen11g022320, Sopen11g022350, Sopen11g022500, Sopen11g022620, Sopen11g022660, Sopen11g022700, Sopen11g023040, Sopen11g023100, Sopen11g023410, Sopen11g023980, Sopen11g024440, Sopen11g024620, Sopen11g024910, Sopen11g025310, Sopen11g025630, Sopen11g025760, Sopen11g025800, Sopen11g025850, Sopen11g026000,
Sopen11g026210, Sopen11g026310, Sopen11g027230, Sopen11g027270, Sopen11g027530, Sopen11g027550, Sopen11g027560, Sopen11g027590, Sopen11g027710, Sopen11g028060, Sopen11g028280, Sopen11g028620, Sopen11g028850, Sopen11g028860, Sopen11g028920, Sopen11g028930, Sopen11g029000, Sopen11g029050, Sopen11g029580, Sopen11g029590, Sopen11g029620, Sopen11g029970, Sopen11g029990, Sopen11g030000, Sopen11g030040,
Sopen11g030410, Sopen12g001020, Sopen12g001180, Sopen12g001240, Sopen12g002460, Sopen12g002470, Sopen12g002830, Sopen12g002950, Sopen12g003160, Sopen12g003240, Sopen12g003710, Sopen12g004180, Sopen12g004520, Sopen12g005070, Sopen12g005520, Sopen12g005770, Sopen12g005930, Sopen12g006550, Sopen12g007690, Sopen12g008250, Sopen12g008610, Sopen12g008720, Sopen12g008810, Sopen12g009140, Sopen12g009410,
Sopen12g009510, Sopen12g009640, Sopen12g009800, Sopen12g009810, Sopen12g010070, Sopen12g010700, Sopen12g011360, Sopen12g011730, Sopen12g012160, Sopen12g012310, Sopen12g012330, Sopen12g012360, Sopen12g012500, Sopen12g012580, Sopen12g012830, Sopen12g013300, Sopen12g013940, Sopen12g013970, Sopen12g014010, Sopen12g014220, Sopen12g014420, Sopen12g014500, Sopen12g014580, Sopen12g014850, Sopen12g014860,
Sopen12g015290, Sopen12g015400, Sopen12g015460, Sopen12g016440, Sopen12g016740, Sopen12g017210, Sopen12g017300, Sopen12g017840, Sopen12g018220, Sopen12g018760, Sopen12g018840, Sopen12g019530, Sopen12g019620, Sopen12g019950, Sopen12g020880, Sopen12g021050, Sopen12g021060, Sopen12g021360, Sopen12g021430, Sopen12g021500, Sopen12g021820, Sopen12g022080, Sopen12g022210, Sopen12g022260, Sopen12g022350,
Sopen12g023220, Sopen12g023520, Sopen12g023830, Sopen12g023940, Sopen12g024340, Sopen12g024480, Sopen12g024510, Sopen12g024520, Sopen12g024540, Sopen12g024730, Sopen12g025200, Sopen12g025480, Sopen12g027120, Sopen12g027890, Sopen12g028280, Sopen12g028360, Sopen12g028790, Sopen12g028910, Sopen12g029640, Sopen12g030430, Sopen12g030700, Sopen12g031160, Sopen12g031320, Sopen12g031590, Sopen12g031820,
Sopen12g031850, Sopen12g031870, Sopen12g032000, Sopen12g032020, Sopen12g032070, Sopen12g032530, Sopen12g032850, Sopen12g033130, Sopen12g033260, Sopen12g033320, Sopen12g033600, Sopen12g033990, Sopen12g034030, Sopen12g034140, Sopen12g034150, Sopen12g034290, Sopen12g034350, Sopen12g034450, Sopen12g034510, Sopen12g034590, Sopen12g034910, Sopen12g034960
